Organism: Ancylobacter rudongensis. Proteins placed by automatic annotation (unreviewed entries).

Sub-pathway: dUMP from dCTP (dUTP route)
Step 2 of 2: dUTP diphosphatase (EC 3.6.1.23). Genes: dut (SAMN05660859_1756, A0A1G4RMC4), dut (SAMN05660859_0146, A0A1G4UQJ9)
  dUTP + H2O = dUMP + diphosphate + H(+) [RHEA:10248]

Pathway: dUMP biosynthesis (pyrimidine metabolism) in Ancylobacter rudongensis.
